Organism: Candidatus Thiodiazotropha endoloripes. Proteins placed by automatic annotation (unreviewed entries).

Sub-pathway: CDP-diacylglycerol from sn-glycerol 3-phosphate
Step 3 of 3: phosphatidate cytidylyltransferase (EC 2.7.7.41). Genes: A3196_17855 (A0A1E2UIS9)
  a 1,2-diacyl-sn-glycero-3-phosphate + CTP + H(+) = a CDP-1,2-diacyl-sn-glycerol + diphosphate [RHEA:16229]

Pathway: CDP-diacylglycerol biosynthesis (phospholipid metabolism) in Candidatus Thiodiazotropha endoloripes.
